Glutathione biosynthesis in Gulosibacter macacae

Class: Sulfur metabolism. Proteins placed by automatic annotation (unreviewed entries).

Sub-pathway: glutathione from L-cysteine and L-glutamate
Step 2 of 2: glutathione synthase (EC 6.3.2.3). Genes: gshB (EG850_01325, A0A3P3W4F8)
  gamma-L-glutamyl-L-cysteine + glycine + ATP = glutathione + ADP + phosphate + H(+) [RHEA:13557]
